# Amino acid metabolism > biosynthesis > aspartate family

Organism: Magnolia biondii
Source: MapMan bin assignment (PLAZA 5.0)

Amino acid metabolism > biosynthesis > aspartate family > asparagine (7):
- MBI13_g29527_MAGBIO
- MBI19_g20415_MAGBIO
- MBI03_g07323_MAGBIO
- MBI19_g42661_MAGBIO
- MBI02_g08725_MAGBIO
- MBI05_g15583_MAGBIO
- MBI19_g00143_MAGBIO

Amino acid metabolism > biosynthesis > aspartate family > aspartate-derived amino acids (38):
MBI16_g07876_MAGBIO MBI05_g39107_MAGBIO MBI03_g21084_MAGBIO MBI16_g09809_MAGBIO MBI11_g45237_MAGBIO MBI18_g24142_MAGBIO MBI07_g39450_MAGBIO MBI09_g11914_MAGBIO MBI07_g33321_MAGBIO MBI04_g20663_MAGBIO MBI14_g08025_MAGBIO MBI01_g38182_MAGBIO MBI11_g33000_MAGBIO MBI05_g05246_MAGBIO MBI07_g21060_MAGBIO MBI05_g37451_MAGBIO MBI07_g07329_MAGBIO MBI16_g26385_MAGBIO MBI06_g23079_MAGBIO MBI18_g14473_MAGBIO MBI04_g33686_MAGBIO MBI16_g26408_MAGBIO MBI07_g30198_MAGBIO MBI19_g05299_MAGBIO MBI05_g17878_MAGBIO
MBI06_g20686_MAGBIO MBI18_g29373_MAGBIO MBI10_g41732_MAGBIO MBI04_g32260_MAGBIO MBI16_g31470_MAGBIO MBI15_g18193_MAGBIO MBI11_g09458_MAGBIO MBI16_g19654_MAGBIO MBI18_g17319_MAGBIO MBI11_g36551_MAGBIO MBI06_g25996_MAGBIO MBI16_g23860_MAGBIO MBI01_g01228_MAGBIO

Identifier: 4.1.2
Parent bin: Amino acid metabolism > biosynthesis
Child terms with annotated genes: Amino acid metabolism > biosynthesis > aspartate family > asparagine (7); Amino acid metabolism > biosynthesis > aspartate family > aspartate-derived amino acids (38)
